TUBB2A: predicted functional interactions
Reactome functional interaction network. Organism: Homo sapiens.

- TUBB2A has a predicted functional interaction (classifier score) with AURKB (0.89), EML2 (0.89), EML4 (0.89), HSPA8 (0.91), KIF11 (0.88), TUBB (0.96), TUBB1 (0.98), TUBB2B (0.98), TUBB3 (0.97), TUBB4A (0.96), TUBB4B (0.98), TUBB6 (0.97), TUBB8 (0.92), TUBG2 (0.92), TUBGCP2 (0.93), TUBGCP4 (0.89), YWHAE (0.93).